L-lysine biosynthesis VI

Organism: Panicum hallii
Source: PhalliiCyc enzyme list, placed on PMN pathways by enzyme name (computationally predicted pathway/genome database)

Identifier: PWY-5097
Pathway class: L-lysine Biosynthesis
Part of: superpathway of L-lysine, L-threonine and L-methionine biosynthesis II
Evidence in the reference record: computational

Summary (from the reference record of this pathway):
Lysine biosynthesis in plants was thought to be identical to the prokaryotic DAP (diaminopimelate) pathway that uses N-succinylated intermediates [PMID 15652176] (See L-lysine biosynthesis I in MetaCyc). However the Arabidopsis genome does not contain a tetrahydrodipicolinate succinylase homolog catalyzing reaction EC 2.3.1.117. Further more, the Arabidopsis homologs of N-succinyldiaminopimelate-aminotransferase and N-succinyl-L-diaminopimelate desuccinylase, catalyzing the consequent steps 2.6.1.17 and 3.5.1.18, respectively, are not likely to function in lysine biosynthesis[PMID 15652176]. It suggested that plants may synthesize lysine via an enzyme that by pass the three reactions by directly converting tetrahydrodipicolinate to L,L-diaminopimelate. An recent article by Hudson and colleagues [PMID 16361515] indeed demonstrated that Arabidopsis has an functional L,L-diaminopimelate aminotransferase that fulfills the catalytic activity. In addition, this enzymatic activity was detected in several other plant species including soybean, spinach, and moss (P. patens) [PMID 16361515]. The Arabidopsis enzyme catalyzes a reversible reaction. Although the forward reaction towards lysine biosynthesis is unfavorable, the enzyme was shown to be involved in lysine biosynthesis under physiological conditions by functional complementation of the E.coli lysine biosynthesis double mutant of dapD and dapE. The first committed enzyme of lysine biosynthesis, dihydrodipicolinate synthase, is feedback regulated by lysine[PMID 8000011]. Its catalyzed reaction is the rate-limiting step for lysine biosynthesis. L,L-diaminopimelate aminotransferase may impose another regulation point of lysine biosynthesis. Using maize cultured embryo cells, it was shown that the overall rate of lysine synthesis is in the same range of the forward reaction catalyzed by L,L-diaminopimelate aminotransferase [PMID 16361515]. Lysine biosynthesis occurs within chloroplasts. No evidence exists for extra plastidic location of the pathway [PMID 15652176]. General Background Several pathways have been recognized in bacteria, most algae, fungi and higher plants for the biosynthesis of lysine. They are divided into two groups - the diaminopimelate (DAP) pathways, and the L-2-aminoadipate (AAA) pathways. In the pathways that belong to the DAP group, lysine is produced from aspartate (along with methionine, threonine and isoleucine). All of these pathways share the upper segments, which include the four steps required for conversion of L-aspartate to (S)-2,3,4,5-tetrahydrodipicolinate. They also share the last step, which is the conversion of the intermediate meso-diaminopimelate (D,L-DAP, or meso-DAP) to lysine. However, these pathways differ in the routes leading from (S)-2,3,4,5-tetrahydrodipicolinate to meso-diaminopimelate. The four variations include: (I) the succinylase variant (see L-lysine biosynthesis I), which involves succinylated intermediates. In this route (S)-2,3,4,5-tetrahydrodipicolinate is coverted to meso-diaminopimelate in four enzymatic steps. (II) the acetylase variant (see L-lysine biosynthesis II), which involves acetylated intermediates. This route also involves four enzymatic steps for the conversion of (S)-2,3,4,5-tetrahydrodipicolinate to meso-diaminopimelate. (III) the dehydrogenase variant (see L-lysine biosynthesis III), in which (S)-2,3,4,5-tetrahydrodipicolinate is converted to meso-diaminopimelate in a single enzymatic step. (IV) the diaminopimelate-aminotransferase variant (see L-lysine biosynthesis VI), in which (S)-2,3,4,5-tetrahydrodipicolinate is converted to meso-diaminopimelate in two steps. (VI) the L,L-diaminopimelate aminotransferase variant (this pathway), in which (S)-2,3,4,5-tetrahydrodipicolinate is converted to L,L-diaminopimelate in a single step. In addition to lysine, the pathways in this group also produce meso-DAP, which is an important metabolite on its own (for example, as a constituent of bacterial cell wall peptidoglycan). The two other pathways belong to the L-2-aminoadipate group. They are found in organisms that have no requirement for meso-DAP, as it is not a component of their cell walls. These pathways also share the first segments, leading to the synthesis of the intermediate α-aminoadipate. However, in yeast and fungi, as well as Euglena, the pathway continues with the key enzyme α-aminoadipate reductase, leading to the intermediate saccharopine (see L-lysine biosynthesis IV), while in prokaryotes the pathway continues in a path similar to bacterial arginine biosynthesis (see L-lysine biosynthesis V). Most of the bacteria which have been investigated in detail appear to utilize only one of these pathways [PMID 1906065]. A few exceptions include Paenibacillus macerans, in which variants (II) and (III) seem to coexist, and Corynebacterium glutamicum, in which variant (I) and (III) coexist [PMID 1906065]. Lysine is one of the 10 essential amino acids that mammals are unable to synthesize, and must therefore acquire in their diets.

Steps:
1. L-aspartate + ATP => L-aspartyl-4-phosphate + ADP (EC 2.7.2.4; ASPARTATEKIN-RXN)
   enzyme: aspartate kinase, encoded by Pahal.5G032800, Pahal.2G102800, Pahal.2G210000, Pahal.9G010300
2. L-aspartyl-4-phosphate + NADPH + H+ <=> L-aspartate 4-semialdehyde + phosphate + NADP+ (EC 1.2.1.11; ASPARTATE-SEMIALDEHYDE-DEHYDROGENASE-RXN)
   enzyme: aspartate-semialdehyde dehydrogenase, encoded by Pahal.9G078700
3. pyruvate + L-aspartate 4-semialdehyde => (2S,4S)-4-hydroxy-2,3,4,5-tetrahydrodipicolinate + H2O + H+ (EC 4.3.3.7; DIHYDRODIPICSYN-RXN)
   enzyme: 4-hydroxy-tetrahydrodipicolinate synthase, encoded by Pahal.8G119450, Pahal.7G262000, Pahal.4G057700, Pahal.4G156400
4. (2S,4S)-4-hydroxy-2,3,4,5-tetrahydrodipicolinate + NAD(P)H + H+ => (S)-2,3,4,5-tetrahydrodipicolinate + NAD(P)+ + H2O (EC 1.17.1.8; RXN-14014)
   enzyme: 4-hydroxy-tetrahydrodipicolinate reductase, encoded by Pahal.9G534100, Pahal.9G631300, Pahal.1G223300
5. (S)-2,3,4,5-tetrahydrodipicolinate + L-glutamate + H2O + H+ <=> L,L-diaminopimelate + 2-oxoglutarate (EC 2.6.1.83; RXN-7737)
   enzyme: L,L-diaminopimelate aminotransferase, encoded by Pahal.9G568700, Pahal.9G497600, Pahal.2G447300
6. L,L-diaminopimelate => meso-diaminopimelate (EC 5.1.1.7; DIAMINOPIMEPIM-RXN)
   enzyme: diaminopimelate epimerase, encoded by Pahal.3G465200
7. meso-diaminopimelate + H+ => L-lysine + CO2 (EC 4.1.1.20; DIAMINOPIMDECARB-RXN)
   enzyme: diaminopimelate decarboxylase, encoded by Pahal.3G484400

Genes (17): Pahal.5G032800, Pahal.2G102800, Pahal.2G210000, Pahal.9G010300, Pahal.9G078700, Pahal.8G119450, Pahal.7G262000, Pahal.4G057700, Pahal.4G156400, Pahal.9G534100, Pahal.9G631300, Pahal.1G223300, Pahal.9G568700, Pahal.9G497600, Pahal.2G447300, Pahal.3G465200, Pahal.3G484400
